Pathway: Homologous recombination - Rothia terrae
KEGG pathway rter03440
Organism: Rothia terrae (Prokaryotes > Bacteria > Actinomycetota > Rothia)
Genes are placed on KEGG's reference pathway by orthology. The organism may not use every step.
Class: Genetic Information Processing > Replication and repair

Homologous recombination (HR) is essential for the accurate repair of DNA double-strand breaks (DSBs), potentially lethal lesions. HR takes place in the late S-G2 phase of the cell cycle and involves the generation of a single-stranded region of DNA, followed by strand invasion, formation of a Holliday junction, DNA synthesis using the intact strand as a template, branch migration and resolution. It is investigated that RecA/Rad51 family proteins play a central role. The breast cancer susceptibility protein Brca2 and the RecQ helicase BLM (Bloom syndrome mutated) are tumor suppressors that maintain genome integrity, at least in part, through HR.

Genes
* IDM49_11235: single-stranded DNA-binding protein [K03111]
* IDM49_05315: single-stranded DNA-binding protein [K03111]
* recF (IDM49_00120): DNA replication/repair protein RecF [K03629]
* recO (IDM49_06290): DNA repair protein RecO [K03584]
* recR (IDM49_10155): recombination protein RecR [K06187]
* recA (IDM49_08215): recombinase RecA [K03553]
* ruvA (IDM49_05990): Holliday junction branch migration protein RuvA [K03550]
* ruvB (IDM49_05995): Holliday junction branch migration DNA helicase RuvB [K03551; EC 5.6.2.4]
* ruvC (IDM49_05985): crossover junction endodeoxyribonuclease RuvC [K01159; EC 3.1.21.10]
* IDM49_04995: DEAD/DEAH box helicase [K03655; EC 5.6.2.4]
* dnaE (IDM49_07480): DNA polymerase III subunit alpha [K02337; EC 2.7.7.7]
* dnaN (IDM49_00115): DNA polymerase III subunit beta [K02338; EC 2.7.7.7]
* IDM49_10150: DNA polymerase III subunit gamma and tau [K02343; EC 2.7.7.7]
* holA (IDM49_06210): DNA polymerase III subunit delta [K02340; EC 2.7.7.7]
* IDM49_09810: DNA polymerase III subunit delta' [K02341; EC 2.7.7.7]
* IDM49_04145: 3'-5' exonuclease [K02342; EC 2.7.7.7]
* IDM49_06170: primosomal protein N' [K04066; EC 5.6.2.4]
